PI3K-Akt signaling
Organism: Gallus gallus. WikiPathways WP4172.
This pathway was inferred from Homo sapiens pathway WP4172.gpml (WP4172_r137597) with a 86.0% conversion rate.
Classified as: mTOR signaling pathway; signaling pathway; cell cycle pathway; cell adhesion signaling pathway; phosphatidylinositol 3-kinase signaling pathway; cancer pathway; cancer

The PI3K-Akt signaling pathway can be activated by many types of cellular stimuli or toxic insults and regulates many fundamental cellular functions. Activated PI3K  phosphorylates AKT, thereby activating it. Once active, Akt controls a number of downstream cellular processes, including apoptosis, protein synthesis, metabolism, and cell cycle, by phosphorylating a range of substrates. Phosphorylation sites were added based on information from PhosphoSitePlus (R), www.phosphosite.org.

Proteins on this pathway have targeted assays available via the CPTAC Assay Portal

Steps of the pathway (the order is not curated; it follows the arrows of the diagram):
1. Hypoxia leads to DDIT4
2. DDIT4 leads to TSC2 {P at Ser939, P at Thr1462}:TSC1 complex
3. TSC2 {P at Ser939, P at Thr1462}:TSC1 complex inhibits RHEB
4. RHEB leads to MLST8:MTOR:RPTOR complex
5. MLST8:MTOR:RPTOR complex inhibits EIF4EBP1 {P at Thr46, P at Thr70, P at Ser65, P at Thr37}
6. MLST8:MTOR:RPTOR complex leads to (RPS6KB1 {P at Thr412}, RPS6KB2)
7. EIF4EBP1 {P at Thr46, P at Thr70, P at Ser65, P at Thr37} inhibits (EIF4E, EIF4E2, EIF4E1B)
8. (RPS6KB1 {P at Thr412}, RPS6KB2) leads to RPS6 {P at Ser236, P at Ser235}
9. (RPS6KB1 {P at Thr412}, RPS6KB2) leads to EIF4B {P at Ser406}
10. RPS6 {P at Ser236, P at Ser235} leads to Protein synthesis
11. EIF4B {P at Ser406} leads to Protein synthesis
12. ECM (COL4A2, CHAD, TNR, COL4A5, LAMB3, THBS4, COL1A2, FN1, THBS2, COL6A3, RELN, LAMC3, LAMC2, LAMB1, COL4A6, TNC, COL6A6, LAMA4, COL4A1, LAMA3, LAMC1, LAMB2, COL2A1, THBS3, LAMA5, IBSP, COL6A2, VWF, TNXB, TNN, SPP1, LAMA2, COL6A1, LAMA1, VTN, THBS1, COL1A1, COL4A3, COL6A5, COL4A4, LAMB4, COL9A1, COL9A2, COL9A3) binds ITGA5:ITGB7:ITGB4:ITGA7:ITGB6:ITGA2B:ITGA9:ITGA2:PELO:ITGA3:ITGA8:ITGA10:ITGAV:ITGA6:ITGB1:ITGB5:ITGB3:ITGB8:ITGA4:ITGA11 complex
13. AMP leads to PRKAA1:PRKAA2 complex
14. PRKAA1:PRKAA2 complex leads to TSC2 {P at Ser939, P at Thr1462}:TSC1 complex
15. EIF4E2 leads to Protein synthesis
16. STK11 leads to PRKAA1:PRKAA2 complex
17. PTK2 leads to (PIK3CA, PIK3R1, PIK3R2, PIK3CB, PIK3CD, PIK3R3)
18. Growth factor (EFNA1, FGF1, FGF11, FGF10, EFNA2, EGF, FGF12, CSF1, ANGPT4, ANGPT2, ANGPT1, VEGFA, EFNA3, EFNA4, EFNA5, FGF14, FGF5, FGF19, FGF17, FGF18, FGF2, FGF3, FGF4, FGF6, FGF7, FGF8, FGF9, VEGFD, HGF, IGF-I, IGF2, INS, KITLG, Kik1b4, FLT3LG, VEGFC, VEGFB, PDGFB, PGF, PDGFA, NGF, PDGFC, FGF21, FGF23, FGF22, PDGFD, FGF20, FGF13, NTF3, NTF4, BDNF, TGFA) binds RTK (FGFR2, KDR, INSR, FGFR3, IGF1R, KIT, FGFR1, EPHA2, EGFR, CSF1R, FGFR4, FLT1, FLT4, NGFR, MET, PDGFRA, PDGFRB, TEK, FLT3, NTRK1, NTRK2)
19. RTK (FGFR2, KDR, INSR, FGFR3, IGF1R, KIT, FGFR1, EPHA2, EGFR, CSF1R, FGFR4, FLT1, FLT4, NGFR, MET, PDGFRA, PDGFRB, TEK, FLT3, NTRK1, NTRK2) leads to GRB2
20. RTK (FGFR2, KDR, INSR, FGFR3, IGF1R, KIT, FGFR1, EPHA2, EGFR, CSF1R, FGFR4, FLT1, FLT4, NGFR, MET, PDGFRA, PDGFRB, TEK, FLT3, NTRK1, NTRK2) leads to IRS1
21. GRB2 leads to (SOS1, SOS2)
22. (SOS1, SOS2) leads to (N-RAS, KRAS, H-RAS)
23. (N-RAS, KRAS, H-RAS) leads to RAF1
24. (N-RAS, KRAS, H-RAS) leads to (PIK3CA, PIK3R1, PIK3R2, PIK3CB, PIK3CD, PIK3R3)
25. RAF1 leads to (MAP2K2, MAP2K1)
26. (MAP2K2, MAP2K1) leads to MAPK3
27. MAPK3 leads to ([Angiogenesis], [Cell proliferation], [DNA repair])
28. IRS1 leads to (PIK3CA, PIK3R1, PIK3R2, PIK3CB, PIK3CD, PIK3R3)
29. (PPP2CB, PPP2CA, PPP2R2A, PPP2R5D, PPP2R5B, PPP2R2B, PPP2R1B, PPP2R3B, PPP2R3A, PPP2R5C, PPP2R5E, PPP2R2C, PPP2R1A, PPP2R2D, PPP2R5A, PPP2R3C) inhibits PRKAA1:PRKAA2 complex
30. (PPP2CB, PPP2CA, PPP2R2A, PPP2R5D, PPP2R5B, PPP2R2B, PPP2R1B, PPP2R3B, PPP2R3A, PPP2R5C, PPP2R5E, PPP2R2C, PPP2R1A, PPP2R2D, PPP2R5A, PPP2R3C) inhibits (AKT1 {P at Thr308, P at Thr450, P at Ser473}, AKT3 {P at Thr305}, AKT2 {P at Thr309})
31. (AKT1 {P at Thr308, P at Thr450, P at Ser473}, AKT3 {P at Thr305}, AKT2 {P at Thr309}) inhibits TSC2 {P at Ser939, P at Thr1462}:TSC1 complex
32. (AKT1 {P at Thr308, P at Thr450, P at Ser473}, AKT3 {P at Thr305}, AKT2 {P at Thr309}) leads to NOS3
33. (AKT1 {P at Thr308, P at Thr450, P at Ser473}, AKT3 {P at Thr305}, AKT2 {P at Thr309}) -- BRCA1 {P at Thr509, P at Ser694}
34. (AKT1 {P at Thr308, P at Thr450, P at Ser473}, AKT3 {P at Thr305}, AKT2 {P at Thr309}) inhibits GSK3B {P at Ser9}
35. (AKT1 {P at Thr308, P at Thr450, P at Ser473}, AKT3 {P at Thr305}, AKT2 {P at Thr309}) inhibits (CDKN1B {P at Thr157}, CDKN1A {P at Ser146, P at Thr145})
36. (AKT1 {P at Thr308, P at Thr450, P at Ser473}, AKT3 {P at Thr305}, AKT2 {P at Thr309}) inhibits FOXO3 {P at Ser253, P at Thr32}
37. (AKT1 {P at Thr308, P at Thr450, P at Ser473}, AKT3 {P at Thr305}, AKT2 {P at Thr309}) inhibits BAD {P at Ser99}
38. (AKT1 {P at Thr308, P at Thr450, P at Ser473}, AKT3 {P at Thr305}, AKT2 {P at Thr309}) inhibits CASP9 {P at Ser196}
39. (AKT1 {P at Thr308, P at Thr450, P at Ser473}, AKT3 {P at Thr305}, AKT2 {P at Thr309}) leads to (ATF2, CREB3, CREB1 {P at Ser119}, ATF4, CREB3L2, CREB3L3, ATF6B, CREB3L1, CREB3L4, CREB5)
40. (AKT1 {P at Thr308, P at Thr450, P at Ser473}, AKT3 {P at Thr305}, AKT2 {P at Thr309}) leads to IKBKG
41. (AKT1 {P at Thr308, P at Thr450, P at Ser473}, AKT3 {P at Thr305}, AKT2 {P at Thr309}) leads to MDM2 {P at Ser188, P at Ser186, P at Ser166}
42. NOS3 leads to Nitric oxide
43. Nitric oxide leads to ([Angiogenesis], [Cell proliferation], [DNA repair]) (dashed line)
44. BRCA1 {P at Thr509, P at Ser694} leads to ([Angiogenesis], [Cell proliferation], [DNA repair]) (dashed line)
45. GSK3B {P at Ser9} inhibits (GYS2, GYS1 {P at Ser653, P at Ser645})
46. GSK3B {P at Ser9} inhibits MYC {P at Ser77, P at Thr73}
47. GSK3B {P at Ser9} inhibits CCND1
48. (GYS2, GYS1 {P at Ser653, P at Ser645}) leads to Metabolism
49. MYC {P at Ser77, P at Thr73} leads to Cell cycle progression
50. (CDKN1B {P at Thr157}, CDKN1A {P at Ser146, P at Thr145}) inhibits (CCND2, CCNE1, CCNE2, CDK2, CDK4, CDK6, CCND1, CCND3)
51. (CCND2, CCNE1, CCNE2, CDK2, CDK4, CDK6, CCND1, CCND3) leads to Cell cycle progression
52. FOXO3 {P at Ser253, P at Thr32} -> (PCK1, PCK2, G6PC1, G6PC2, G6PC3) (transcription/translation)
53. FOXO3 {P at Ser253, P at Thr32} inhibits CCND1
54. FOXO3 {P at Ser253, P at Thr32} -> (RBL2, CDKN1B) (transcription/translation)
55. FOXO3 {P at Ser253, P at Thr32} -> (FASLG, BCL2L11) (transcription/translation)
56. (PCK1, PCK2, G6PC1, G6PC2, G6PC3) leads to Metabolism
57. (RBL2, CDKN1B) leads to Cell cycle progression
58. (FASLG, BCL2L11) leads to Cell survival
59. BAD {P at Ser99} -> (BCL2, BCL2L1) (transcription/translation)
60. (BCL2, BCL2L1) leads to Cell survival
61. CASP9 {P at Ser196} leads to Cell survival
62. (ATF2, CREB3, CREB1 {P at Ser119}, ATF4, CREB3L2, CREB3L3, ATF6B, CREB3L1, CREB3L4, CREB5) -> (BCL2, MCL1) (transcription/translation)
63. (BCL2, MCL1) leads to Cell survival
64. MDM2 {P at Ser188, P at Ser186, P at Ser166} inhibits TP53
65. TP53 leads to Cell survival
66. Pathogen-associated molecular patterns (PAMPS) binds (TLR2B, TLR4)
67. (TLR2B, TLR4) leads to RAC1
68. RAC1 leads to (PIK3CA, PIK3R1, PIK3R2, PIK3CB, PIK3CD, PIK3R3)
69. SYK leads to CD19 {P}
70. Antigen binds BCR
71. PIP2 leads to PIP3 (inhibited by PTEN; catalysed by (PIK3CA, PIK3R1, PIK3R2, PIK3CB, PIK3CD, PIK3R3), (PIK3R5, PIK3CG, PIK3R6))
72. PIP3 leads to PDPK1
73. PIP3 leads to (AKT1 {P at Thr308, P at Thr450, P at Ser473}, AKT3 {P at Thr305}, AKT2 {P at Thr309})
74. PDPK1 leads to (RPS6KB1 {P at Thr412}, RPS6KB2)
75. PDPK1 leads to PRKCA
76. PDPK1 leads to (PKN1 {P at Ser773, P at Thr774}, PKN2, PKN3)
77. PDPK1 leads to (C8orf44-SGK3, SGK1 {P at Thr256}, SGK2, SGK3 {P at Thr320})
78. PDPK1 leads to (AKT1 {P at Thr308, P at Thr450, P at Ser473}, AKT3 {P at Thr305}, AKT2 {P at Thr309})
79. PRKCA leads to Glucose uptake Vesicle transport
80. (PKN1 {P at Ser773, P at Thr774}, PKN2, PKN3) leads to Actin reorganization
81. (C8orf44-SGK3, SGK1 {P at Thr256}, SGK2, SGK3 {P at Thr320}) leads to Survival signal, Growth and proliferation
82. CD19 {P}:PIK3AP1 complex leads to (PIK3CA, PIK3R1, PIK3R2, PIK3CB, PIK3CD, PIK3R3)
83. Cytokine (CSF3, EPO, IFNA1, GH, IFNA4, IFNA2, IFNA5, IFNA6, IFNA7, IFNA8, IFNA10, IFNA14, IFNB1, IL2, OSM, prl, IFNA13, IFNA16, IFNA17, IFNA21, IL3, IL4, IL6, IL7) binds Cytokine receptor (IL2RG, IL2RB, IFNAR1, OSMR, PRLR, IL7R, IL6R, CSF3R, IL2RA, EPOR, IL4R, IFNAR2, GHR)
84. (JAK3, JAK2, JAK1) leads to (PIK3CA, PIK3R1, PIK3R2, PIK3CB, PIK3CD, PIK3R3)
85. THEM4 inhibits (AKT1 {P at Thr308, P at Thr450, P at Ser473}, AKT3 {P at Thr305}, AKT2 {P at Thr309})
86. (PHLPP1, PHLPP2) inhibits (AKT1 {P at Thr308, P at Thr450, P at Ser473}, AKT3 {P at Thr305}, AKT2 {P at Thr309})
87. GBy (GNB2, GNB1, GNB4, GNGT1, GNG10, GNG12, GNB3, GNG2, GNG3, GNG4, GNG5, GNG7, GNG8, GNGT2, GNG13, GNG11) leads to (PIK3R5, PIK3CG, PIK3R6)
88. CDC37:HSP90AB1:HSP90AA1:HSP90B1 complex leads to (AKT1 {P at Thr308, P at Thr450, P at Ser473}, AKT3 {P at Thr305}, AKT2 {P at Thr309})
89. (TCL1A, Mtcp1, TCL1B) leads to (AKT1 {P at Thr308, P at Thr450, P at Ser473}, AKT3 {P at Thr305}, AKT2 {P at Thr309})
90. (IKBKB {P at Ser177, P at Ser181}, IKBKG, CHUK) leads to (NFKB1, RELA)
91. (NFKB1, RELA) -> (BCL2L1, MYB) (transcription/translation)
92. (BCL2L1, MYB) leads to Cell survival
93. Chemokines, hormones, neurotransmitters binds GPCR (CHRM1, LPAR1, F2R, CHRM2, LPAR5, LPAR2, LPAR3, LPAR6, LPAR4)

Also drawn, without a connecting line: GNB5

Gene products (311): GYS2, CCND2, CCNE1, CCNE2, GYS1, TSC2, ITGA5, TSC1, PIK3CA, CSF3, GRB2, JAK3, JAK2, COL4A2, CHAD, ITGB7, TNR, COL4A5, LAMB3, IFNA1, GH, THBS4, COL1A2, ITGB4, FN1, THBS2, IL2RG, PIK3R1, COL6A3, AKT1, RELN, PTK2, LAMC3, IL2RB, IFNA4, LAMC2, IFNAR1, LAMB1, ITGA7, ITGB6, ITGA2B, ITGA9, ITGA2, PIK3R2, COL4A6, PELO, OSMR, DDIT4, ITGA3, TNC, COL6A6, LAMA4, ITGA8, COL4A1, LAMA3, LAMC1, LAMB2, COL2A1, JAK1, PIK3CB, ITGA10, ITGAV, PRLR, IL7R, ITGA6, LAMA5, IL6R, ITGB1, IBSP, COL6A2, VWF, TNXB, ITGB5, TNN, SPP1, PTEN, LAMA2, CSF3R, IL2RA, COL6A1, IL4R, LAMA1, SOS1, ITGB3, PIK3CD, ITGB8, VTN, THBS1, AKT3, COL1A1, COL4A3, PIK3R3, IFNA2, IFNAR2, COL4A4, AKT2, ITGA4, GHR, ITGA11, PIK3R5, FGF1, FGF11, FGF10, EFNA2, EGF, FGF12, CSF1, ANGPT4, ANGPT2, ANGPT1, VEGFA, EFNA3, EFNA5, FGF14, FGF5, FGF19, FGF18, FGF2, FGF3, FGF4, FGF6, FGF7, FGF8, FGF9, VEGFD, HGF, IGF-I, IGF2, INS, KITLG, VEGFC, PDGFB, PGF, PDGFA, NGF, PDGFC, FGF23, FGF22, PDGFD, FGF20, FGF13, FGFR2, KDR, INSR, FGFR3, IGF1R, KIT, FGFR1, EPHA2, EGFR, CSF1R, FGFR4, FLT1, FLT4, NGFR, MET, PDGFRA, PDGFRB, TEK, IFNA5, IFNA6, IFNA7, IFNA8, IFNA10, IFNA14, IFNB1, IL2, PRL, IFNA13, LPAR1, F2R, CHRM2, LPAR5, LPAR2, LPAR3, LPAR6, LPAR4, GNB1, GNB4, GNG10, GNG12, GNB3, GNG2, GNG4, GNG5, GNG7, GNGT2, GNG13, GNG11, PIK3CG, N-RAS, KRAS, H-RAS, PRKAA1, PRKAA2, MLST8, RHEB, MTOR, RPTOR, THEM4, CDC37, HSP90AB1, PHLPP1, TCL1A, PDPK1, PPP2CB, PPP2CA, PPP2R2A, PPP2R5D, PPP2R2B, PPP2R3B, PPP2R3A, PPP2R5C, PPP2R5E, PPP2R2C, PPP2R2D, PPP2R5A, PPP2R3C, HSP90AA1, HSP90B1, PHLPP2, MTCP1, TCL1B, RAF1, MAP2K2, MAP2K1, MAPK3, GSK3B, FOXO3, IKBKB, CASP9, MDM2, IKBKG, CDKN1B, CDKN1A, ATF2, CREB3, CREB1, ATF4, CREB3L2, CREB3L3, ATF6B, CREB3L1, CREB3L4, CREB5, RPS6KB1, RPS6KB2, EIF4EBP1, EIF4B, RPS6, EIF4E, EIF4E2, EIF4E1B, IRS1, PIK3R6, IFNA16, IFNA17, IFNA21, IL3, IL4, IL6, IL7, GNB5, PIK3AP1, BCR, SYK, TLR2B, TLR4, RAC1, SOS2, LAMB4, COL9A1, COL9A2, COL9A3, TP53, CHUK, NFKB1, RELA, BCL2L1, MYB, NTF3, BDNF, TGFA, FLT3, NTRK1, NTRK2, STK11, BCL2, MCL1, RBL2, FASLG, BCL2L11, CDK2, CDK6, CCND1, CCND3, PCK1, PCK2, G6PC1, G6PC2, G6PC3, MYC, BRCA1, NOS3, PRKCA, PKN1, PKN2, PKN3, SGK1, SGK2, SGK3

Small molecules: PIP2 (CHEBI:18348), Nitric oxide (HMDB0003378), PIP3 (HMDB0004249), AMP (CHEBI:16027)

Linked pathways: Chemokine signaling pathway; VEGF signaling pathway; FoxO signaling pathway; Angiogenesis; Apoptosis; Glycolysis and gluconeogenesis; Cell cycle; Cell proliferation; Insulin signaling pathway; JAK/STAT signaling pathway; mTOR signaling pathway; Focal adhesion; ErbB signaling pathway; Toll-like receptor signaling pathway; DNA repair; B cell receptor signaling pathway; MAPK signaling pathway
Notes on components:
- GYS2: SOS1; son of sevenless homolog 1 (Drosophila)
- CCND2: SOS1; son of sevenless homolog 1 (Drosophila)
- CCNE1: SOS1; son of sevenless homolog 1 (Drosophila)
- CCNE2: SOS1; son of sevenless homolog 1 (Drosophila)
- GYS1 {P at Ser653, P at Ser645}: SOS1; son of sevenless homolog 1 (Drosophila)
- GRB2: GRB2; growth factor receptor-bound protein 2
- JAK3: CAV3; caveolin 3
- JAK2: CAV2; caveolin 2
- PTK2: DOCK1; dedicator of cyto-kinesis
- JAK1: CAV1; caveolin 1 caveolae protein 22kD
- SOS1: SOS1; son of sevenless homolog 1 (Drosophila)
- N-RAS: SOS1; son of sevenless homolog 1 (Drosophila)
- KRAS: SOS1; son of sevenless homolog 1 (Drosophila)
- H-RAS: SOS1; son of sevenless homolog 1 (Drosophila)
- RAF1: SOS1; son of sevenless homolog 1 (Drosophila)
- MAP2K2: SOS1; son of sevenless homolog 1 (Drosophila)
- MAP2K1: SOS1; son of sevenless homolog 1 (Drosophila)
- MAPK3: SOS1; son of sevenless homolog 1 (Drosophila)
- GSK3B {P at Ser9}: SOS1; son of sevenless homolog 1 (Drosophila)
- FOXO3 {P at Ser253, P at Thr32}: SOS1; son of sevenless homolog 1 (Drosophila)
- IKBKB {P at Ser177, P at Ser181}: SOS1; son of sevenless homolog 1 (Drosophila)
- BAD {P at Ser99}: SOS1; son of sevenless homolog 1 (Drosophila)
- CASP9 {P at Ser196}: SOS1; son of sevenless homolog 1 (Drosophila)
- MDM2 {P at Ser188, P at Ser186, P at Ser166}: SOS1; son of sevenless homolog 1 (Drosophila)
- IKBKG: SOS1; son of sevenless homolog 1 (Drosophila)
- CDKN1B {P at Thr157}: SOS1; son of sevenless homolog 1 (Drosophila)
- CDKN1A {P at Ser146, P at Thr145}: SOS1; son of sevenless homolog 1 (Drosophila)
- SOS2: SOS1; son of sevenless homolog 1 (Drosophila)
- TP53: SOS1; son of sevenless homolog 1 (Drosophila)
- CHUK: SOS1; son of sevenless homolog 1 (Drosophila)
- NFKB1: SOS1; son of sevenless homolog 1 (Drosophila)
- RELA: SOS1; son of sevenless homolog 1 (Drosophila)
- BCL2L1: SOS1; son of sevenless homolog 1 (Drosophila)
- MYB: SOS1; son of sevenless homolog 1 (Drosophila)
- BCL2: SOS1; son of sevenless homolog 1 (Drosophila)
- MCL1: SOS1; son of sevenless homolog 1 (Drosophila)
- RBL2: SOS1; son of sevenless homolog 1 (Drosophila)
- CDKN1B: SOS1; son of sevenless homolog 1 (Drosophila)
- FASLG: SOS1; son of sevenless homolog 1 (Drosophila)
- BCL2L11: SOS1; son of sevenless homolog 1 (Drosophila)
- CDK2: SOS1; son of sevenless homolog 1 (Drosophila)
- CDK4: SOS1; son of sevenless homolog 1 (Drosophila)
- CDK6: SOS1; son of sevenless homolog 1 (Drosophila)
- CCND1: SOS1; son of sevenless homolog 1 (Drosophila)
- CCND3: SOS1; son of sevenless homolog 1 (Drosophila)
- PCK1: SOS1; son of sevenless homolog 1 (Drosophila)
- PCK2: SOS1; son of sevenless homolog 1 (Drosophila)
- G6PC1: SOS1; son of sevenless homolog 1 (Drosophila)
- G6PC2: SOS1; son of sevenless homolog 1 (Drosophila)
- G6PC3: SOS1; son of sevenless homolog 1 (Drosophila)
- MYC {P at Ser77, P at Thr73}: SOS1; son of sevenless homolog 1 (Drosophila)
- BRCA1 {P at Thr509, P at Ser694}: SOS1; son of sevenless homolog 1 (Drosophila)
- NOS3: SOS1; son of sevenless homolog 1 (Drosophila)
References:
- Koyasu S (2003) The role of PI3K in immune cells. Nat Immunol. PMID 12660731
- Kim D et al. (2002) Akt: versatile mediator of cell survival and beyond. J Biochem Mol Biol. PMID 16248975
- Song G et al. (2005) The activation of Akt/PKB signaling pathway and cell survival. J Cell Mol Med. PMID 15784165
- Osaki M et al. (2004) PI3K-Akt pathway: its functions and alterations in human cancer. Apoptosis. PMID 15505410
- Okkenhaug K et al. (2003) PI3K in lymphocyte development, differentiation and activation. Nat Rev Immunol. PMID 12669022
- Noguchi M et al. (2007) Proto-oncogene TCL1: more than just a coactivator for Akt. FASEB J. PMID 17360849
- Duronio V (2008) The life of a cell: apoptosis regulation by the PI3K/PKB pathway. Biochem J. PMID 18842113
- Skaper SD (2012) The neurotrophin family of neurotrophic factors: an overview. Methods Mol Biol. PMID 22367796
- Georgescu MM (2010) PTEN Tumor Suppressor Network in PI3K-Akt Pathway Control. Genes Cancer. PMID 21779440
- Walker KS et al. (1998) Activation of protein kinase B beta and gamma isoforms by insulin in vivo and by 3-phosphoinositide-dependent protein kinase-1 in vitro: comparison with protein kinase B alpha. Biochem J. PMID 9512493
- West KA et al. (2002) Activation of the PI3K/Akt pathway and chemotherapeutic resistance. Drug Resist Updat. PMID 12531180
- Wymann MP et al. (1998) Structure and function of phosphoinositide 3-kinases. Biochim Biophys Acta. PMID 9838078
- Moelling K et al. (2002) Regulation of Raf-Akt Cross-talk. J Biol Chem. PMID 12048182
- Kikani CK et al. (2005) "New"-clear functions of PDK1: beyond a master kinase in the cytosol? J Cell Biochem. PMID 16187290
- Hornbeck PV et al. (2015) PhosphoSitePlus, 2014: mutations, PTMs and recalibrations. Nucleic Acids Res. PMID 25514926
- Engelman JA et al. (2006) The evolution of phosphatidylinositol 3-kinases as regulators of growth and metabolism. Nat Rev Genet. PMID 16847462
- Richardson CJ et al. (2004) PI3-kinase and TOR: PIKTORing cell growth. Semin Cell Dev Biol. PMID 15209374
- Blume-Jensen P et al. (2001) Oncogenic kinase signalling. Nature. PMID 11357143
- Lemmon MA et al. (2010) Cell signaling by receptor tyrosine kinases. Cell. PMID 20602996
- Zhang X et al. (2011) Akt, FoxO and regulation of apoptosis. Biochim Biophys Acta. PMID 21440011
- Hers I et al. (2011) Akt signalling in health and disease. Cell Signal. PMID 21620960